Organism: Mus musculus (translated from human by orthology)

Regulation collected from pathway and interaction resources:
- E2f4 (Transcription factor E2F4) regulates transcription of [this gene product] [HTRIdb; PMID 17531812]

Target: Or51g2
Identifier: Q3MI70